MapMan bin: Cell wall organisation > hemicellulose > heteromannan > biosynthesis > mannan synthase activities > mannan synthase (CSLA)
Species: Tripterygium wilfordii
Database: MapMan bin assignment (PLAZA 5.0)
Identifier: 21.2.3.1.1.1
Parent bin: Cell wall organisation > hemicellulose > heteromannan > biosynthesis > mannan synthase activities

Genes assigned to this bin (5):
TWI75G1812 TWI31G0424 TWI15G0419 TWI63G1308 TWI53G1889
